UMP biosynthesis via salvage pathway in Pseudochrobactrum saccharolyticum

Class: Pyrimidine metabolism. Proteins placed by automatic annotation (unreviewed entries).

Sub-pathway: UMP from uracil
Step 1 of 1: uracil phosphoribosyltransferase (EC 2.4.2.9). Genes: upp (HNQ68_002757, A0A7W8ER11)
  UMP + diphosphate = 5-phospho-alpha-D-ribose 1-diphosphate + uracil [RHEA:13017]
